A KEGG organism pathway
Organism: Odobenus rosmarus divergens (Pacific walrus) (Eukaryotes > Animals > Mammals > Carnivora)
The steps and any description are KEGG's general ones. This genome's genes are matched to them by orthology.

## Interactions and regulation (reference wiring, genes placed by orthology)
PTEN has lost its interaction with Phosphatidylinositol-3,4,5-trisphosphate.
EGF activates EGFR.
EGFR activates PIK3CA group (PIK3CA, PIK3CB, PIK3CD, PIK3R1, PIK3R2, PIK3R3) and GRB2.
GRB2 activates SOS1/SOS2.
SOS1/SOS2 activates HRAS group (HRAS, KRAS, NRAS, 101367134 [HRAS]).
HRAS group activates BRAF/RAF1/ARAF.
BRAF/RAF1/ARAF activates MAP2K1/MAP2K2 by phosphorylation.
MAP2K1/MAP2K2 activates MAPK1/MAPK3 by phosphorylation.
MAPK1/MAPK3 activates ELK1 by phosphorylation.
PIK3CA group is linked to PDPK1 and ILK/101375473 [ILK] via Phosphatidylinositol-3,4,5-trisphosphate.
ILK/101375473 [ILK] activates AKT2/AKT3/AKT1 by phosphorylation.
AKT2/AKT3/AKT1 inhibits CASP9, BAD and 101376741 [FOXO3] by phosphorylation.
PDPK1 activates AKT2/AKT3/AKT1 by phosphorylation.
KRAS activates BRAF/RAF1/ARAF.
The complex of AXIN1/AXIN2 + GSK3B + APC/APC2 has lost its interaction with CTNNB1.
CTNNB1 activates TCF7 group (TCF7, TCF7L1, TCF7L2, LEF1).
TCF7 group induces expression of MYC and CCND1.
TP53 has lost its interaction with CDKN1A, GADD45B/GADD45G/GADD45A, BAX, BAK1, DDB2 and POLK.

## Genes
PIK3CA (101370689): phosphatidylinositol 4,5-bisphosphate 3-kinase catalytic subunit alpha isoform [K00922; EC 2.7.1.153]
PIK3CB (101385241): phosphatidylinositol 4,5-bisphosphate 3-kinase catalytic subunit beta isoform isoform X1 [K00922; EC 2.7.1.153]
PIK3CD (101385267): phosphatidylinositol 4,5-bisphosphate 3-kinase catalytic subunit delta isoform [K00922; EC 2.7.1.153]
PTEN (101367385): phosphatidylinositol 3,4,5-trisphosphate 3-phosphatase and dual-specificity protein phosphatase PTEN [K01110; EC 3.1.3.16, 3.1.3.48, 3.1.3.67]
APC (101371790): adenomatous polyposis coli protein isoform X1 [K02085]
APC2 (101372249): adenomatous polyposis coli protein 2 [K02085]
CTNNB1 (101378737): catenin beta-1 isoform X1 [K02105]
AXIN1 (101375084): axin-1 [K02157]
BAD (101375422): bcl2-associated agonist of cell death [K02158]
BAX (101371652): apoptosis regulator BAX isoform X1 [K02159]
TCF7 (101376237): transcription factor 7 isoform X3 [K02620]
PIK3R1 (101370100): phosphatidylinositol 3-kinase regulatory subunit alpha isoform X1 [K02649]
PIK3R2 (101371800): phosphatidylinositol 3-kinase regulatory subunit beta [K02649]
PIK3R3 (101374787): phosphatidylinositol 3-kinase regulatory subunit gamma [K02649]
101367134: GTPase HRas-like [K02833]
HRAS (101372786): GTPase HRas isoform X1 [K02833]
GSK3B (101365718): glycogen synthase kinase-3 beta isoform X1 [K03083; EC 2.7.11.26]
SOS1 (101369947): son of sevenless homolog 1 isoform X1 [K03099]
SOS2 (101385114): son of sevenless homolog 2 isoform X1 [K03099]
POLK (101367509): DNA polymerase kappa [K03511; EC 2.7.7.7]
EGF (101377629): LOW QUALITY PROTEIN: pro-epidermal growth factor [K04357]
EGFR (101386858): epidermal growth factor receptor isoform X2 [K04361; EC 2.7.10.1]
GRB2 (101362094): growth factor receptor-bound protein 2 isoform X1 [K04364]
BRAF (101377465): serine/threonine-protein kinase B-raf [K04365; EC 2.7.11.1]
RAF1 (101372149): RAF proto-oncogene serine/threonine-protein kinase isoform X2 [K04366; EC 2.7.11.1]
MAP2K1 (101365373): dual specificity mitogen-activated protein kinase kinase 1 isoform X1 [K04368; EC 2.7.12.2]
MAP2K2 (101376586): dual specificity mitogen-activated protein kinase kinase 2 [K04369; EC 2.7.12.2]
MAPK1 (101372573): mitogen-activated protein kinase 1 isoform X1 [K04371; EC 2.7.11.24]
MAPK3 (101382213): mitogen-activated protein kinase 3 isoform X1 [K04371; EC 2.7.11.24]
ELK1 (101373422): ETS domain-containing protein Elk-1 [K04375]
MYC (101369253): myc proto-oncogene protein [K04377]
AXIN2 (101362548): axin-2 isoform X1 [K04385]
CASP9 (101362812): caspase-9 isoform X1 [K04399; EC 3.4.22.62]
GADD45B (101363875): growth arrest and DNA damage-inducible protein GADD45 beta [K04402]
GADD45G (101374334): growth arrest and DNA damage-inducible protein GADD45 gamma [K04402]
GADD45A (101374376): growth arrest and DNA damage-inducible protein GADD45 alpha isoform X1 [K04402]
TP53 (101362427): cellular tumor antigen p53 [K04451]
AKT2 (101374757): RAC-beta serine/threonine-protein kinase isoform X1 [K04456; EC 2.7.11.1]
AKT3 (101382320): RAC-gamma serine/threonine-protein kinase isoform X1 [K04456; EC 2.7.11.1]
AKT1 (101383166): RAC-alpha serine/threonine-protein kinase isoform X1 [K04456; EC 2.7.11.1]
TCF7L1 (101382778): transcription factor 7-like 1 [K04490]
TCF7L2 (101385846): transcription factor 7-like 2 isoform X3 [K04491]
LEF1 (101372325): lymphoid enhancer-binding factor 1 isoform X2 [K04492]
CCND1 (101371532): G1/S-specific cyclin-D1 [K04503]
ERBB2 (101364161): receptor tyrosine-protein kinase erbB-2 isoform X1 [K05083; EC 2.7.10.1]
CDH1 (101375608): cadherin-1 [K05689]
CTNNA1 (101363402): catenin alpha-1 isoform X2 [K05691]
CTNNA2 (101372726): catenin alpha-2 isoform X2 [K05691]
ILK (101363175): integrin-linked protein kinase isoform X1 [K06272; EC 2.7.11.1]
101375473: LOW QUALITY PROTEIN: uncharacterized protein LOC101375473 [K06272; EC 2.7.11.1]
PDPK1 (101378353): 3-phosphoinositide-dependent protein kinase 1 isoform X1 [K06276; EC 2.7.11.1]
CDKN1A (101375107): cyclin-dependent kinase inhibitor 1 [K06625]
KRAS (101370458): GTPase KRas isoform X2 [K07827]
NRAS (101363525): GTPase NRas [K07828]
MLH1 (101366332): DNA mismatch repair protein Mlh1 isoform X2 [K08734]
ARAF (101372839): serine/threonine-protein kinase A-Raf [K08845; EC 2.7.11.1]
101376741: forkhead box protein O3 [K09408]
DDB2 (101378738): DNA damage-binding protein 2 isoform X1 [K10140]
BAK1 (101380231): bcl-2 homologous antagonist/killer [K14021]

The pathway described above: Endometrial cancer - Odobenus rosmarus divergens (Pacific walrus)
KEGG pathway oro05213
Class: Human Diseases > Cancer: specific types
